Aromatic amino acid biosynthesis in Luteipulveratus mongoliensis MN07-A0370

Genome GCF_001190945.1 (Actinomycetota); 16 of 23 orthologous groups present.

- AroG2, 3-deoxy-D-arabino-heptulosonate 7-phosphate (DAHP) synthase (COG3200; EC 2.5.1.54): VV02_RS16775 (WP_245633116.1, 456 aa)
  D-erythrose 4-phosphate + phosphoenolpyruvate + H2O = 7-phospho-2-dehydro-3-deoxy-D-arabino-heptonate + phosphate
- AroB, 3-dehydroquinate synthetase (COG0337; EC 4.2.3.4): VV02_RS13860 (WP_052592327.1, 360 aa)
  7-phospho-2-dehydro-3-deoxy-D-arabino-heptonate = 3-dehydroquinate + phosphate
- AroQ, 3-dehydroquinate dehydratase (COG0757; EC 4.2.1.10): VV02_RS24965 (WP_052596075.1, 145 aa)
  3-dehydroquinate = 3-dehydroshikimate + H2O
- AroE, Shikimate 5-dehydrogenase (COG0169; EC 1.1.1.25): VV02_RS13845 (WP_083450157.1, 282 aa)
  shikimate + NADP(+) = 3-dehydroshikimate + NADPH + H(+)
- AroK, Shikimate kinase (COG0703; EC 2.7.1.71): VV02_RS13855 (WP_052597002.1, 171 aa), VV02_RS20530 (WP_245633152.1, 155 aa)
  shikimate + ATP = 3-phosphoshikimate + ADP + H(+)
- AroA, 5-enolpyruvylshikimate-3-phosphate synthase (COG0128; EC 2.5.1.19): VV02_RS19795 (WP_052594336.1, 433 aa)
  3-phosphoshikimate + phosphoenolpyruvate = 5-O-(1-carboxyvinyl)-3-phosphoshikimate + phosphate
- AroC, Chorismate synthase (COG0082; EC 4.2.3.5): VV02_RS13850 (WP_052592325.1, 406 aa)
  5-O-(1-carboxyvinyl)-3-phosphoshikimate = chorismate + phosphate
- PheA, Chorismate mutase (COG1605; EC 5.4.99.5): VV02_RS06250 (WP_052590484.1, 114 aa)
  chorismate = prephenate
- PheA2, Prephenate dehydratase (COG0077; EC 4.2.1.51): VV02_RS25645 (WP_052596310.1, 314 aa)
  prephenate + H(+) = 3-phenylpyruvate + CO2 + H2O
- TyrA, Prephenate dehydrogenase (COG0287; EC 1.3.1.12): VV02_RS15205 (WP_052592777.1, 360 aa)
  prephenate + NAD(+) = 3-(4-hydroxyphenyl)pyruvate + CO2 + NADH
- TrpE, Anthranilate/para-aminobenzoate synthases component I (COG0147): VV02_RS14110 (WP_052592411.1, 514 aa), VV02_RS14905 (WP_052592671.1, 354 aa)
- PabA, Anthranilate/para-aminobenzoate synthase component II (glutamine amidotransferase) (COG0512): VV02_RS01995 (WP_052589489.1, 209 aa)
- TrpD, Anthranilate phosphoribosyltransferase glycosyltransferase domain (COG0547; EC 2.4.2.18): VV02_RS16860 (WP_052593322.1, 361 aa)
  N-(5-phospho-beta-D-ribosyl)anthranilate + diphosphate = 5-phospho-alpha-D-ribose 1-diphosphate + anthranilate
- TrpC, Indole-3-glycerol phosphate synthase (COG0134; EC 4.1.1.48): VV02_RS14125 (WP_052592417.1, 263 aa)
  1-(2-carboxyphenylamino)-1-deoxy-D-ribulose 5-phosphate + H(+) = (1S,2R)-1-C-(indol-3-yl)glycerol 3-phosphate + CO2 + H2O
- TrpA, Tryptophan synthase alpha chain (COG0159; EC 4.2.1.20): VV02_RS14135 (WP_052592421.1, 264 aa)
  (1S,2R)-1-C-(indol-3-yl)glycerol 3-phosphate + L-serine = D-glyceraldehyde 3-phosphate + L-tryptophan + H2O
- TrpB, Tryptophan synthase beta chain (COG0133; EC 4.2.1.20): VV02_RS14130 (WP_052592419.1, 408 aa)
  (1S,2R)-1-C-(indol-3-yl)glycerol 3-phosphate + L-serine = D-glyceraldehyde 3-phosphate + L-tryptophan + H2O
Not found in this genome: AroGA (COG2876), AroG1 (COG0722), AroD (COG0710), AroK2 (COG1685), AroH (COG4401), TrpF (COG0135), TrpB2 (COG1350)
